Fatty Acid Degradation in unclassified Muribaculaceae (metagenomic species pangenome msp_0525)
Subsystem of Gut microbiome atlas model msp_0525, a genome-scale metabolic model of unclassified Muribaculaceae (metagenomic species pangenome msp_0525). It holds 9 reactions.
The model file names no subsystems; reactions are grouped by the subsystem or pathway that their identifiers have in BiGG, VMH, KEGG or MetaCyc, so a group may be only a fragment of its pathway.

1. Palmitoyl-CoA:oxygen 2-oxidoreductase, EC 1.3.3.6, 1.3.99.3, 1.3.99.13, 1.3.99.-
   FADH2 + (2E)-Hexadecenoyl-CoA => FAD + Palmitoyl-CoA  (cytosol)

2. (S)-3-Hydroxybutanoyl-CoA hydro-lyase, EC 4.2.1.17
   (S)-3-Hydroxybutyryl-CoA <=> H2O + Crotonyl-CoA  (cytosol)

3. Butanoyl-CoA:oxygen 2-oxidoreductase, EC 1.3.3.6, 1.3.99.2, 1.3.99.3, 1.3.99.-
   Crotonyl-CoA + FADH2 => FAD + Butyryl-CoA  (cytosol)

4. Octanoyl-CoA:oxygen 2-oxidoreductase, EC 1.3.3.6, 1.3.99.3, 1.3.99.13, 1.3.99.-
   FADH2 + (2E)-Octenoyl-CoA => FAD + Octanoyl-CoA  (cytosol)

5. Lauroyl-CoA:(acceptor) 2,3-oxidoreductase, EC 1.3.3.6, 1.3.99.3, 1.3.99.13, 1.3.99.-
   FADH2 + (2E)-Dodecenoyl-CoA => FAD + Lauroyl-CoA  (cytosol)

6. Tetradecanoyl-CoA:(acceptor) 2,3-oxidoreductase, EC 1.3.3.6, 1.3.99.3, 1.3.99.13, 1.3.99.-
   FADH2 + (2E)-Tetradecenoyl-CoA => FAD + Myristoyl-CoA  (cytosol)

7. Hexanoyl-CoA:(acceptor) 2,3-oxidoreductase, EC 1.3.3.6, 1.3.99.2, 1.3.99.3, 1.3.99.13, 1.3.99.-
   FADH2 + (2E)-Hexenoyl-CoA => FAD + Hexanoyl-CoA  (cytosol)

8. Decanoyl-CoA:(acceptor) 2,3-oxidoreductase, EC 1.3.3.6, 1.3.99.3, 1.3.99.13, 1.3.99.-
   FADH2 + (2E)-Decenoyl-CoA => FAD + Decanoyl-CoA  (cytosol)

9. Rubredoxin:NAD+ oxidoreductase, EC 1.18.1.1, 1.18.1.4
   NAD + Reduced rubredoxin <=> NADH + H+ + Oxidized rubredoxin  (cytosol)